One subsystem of EMBL GEMs Idiomarina indica CGMCC 1 10824, a genome-scale metabolic model of Idiomarina indica CGMCC 1 10824: 11 reactions and 16 genes.
The model file names no subsystems; reactions are grouped by the subsystem or pathway that their identifiers have in BiGG, VMH, KEGG or MetaCyc, so a group may be only a fragment of its pathway.

- CoA + S Succinyldihydrolipoamide => Succinyl-CoA + Dihydrolipoamide in the cytosol. Oxoglutarate dehydrogenase (dihydrolipoamide S-succinyltransferase) (EC 2.3.1.61), encoded by WP_092591261.1.
- ATP + CoA + Succinate <=> ADP + Phosphate + Succinyl-CoA in the cytosol. Succinyl-CoA synthetase (ADP-forming) (EC 6.2.1.5), encoded by WP_092591257.1 and WP_092591259.1.
- Fumarate + H2O <=> L-Malate in the cytosol. Fumarase (EC 4.2.1.2), encoded by WP_092591490.1 or WP_092592520.1.
- L-Malate + NAD+ <=> H+ + NADH + Oxaloacetate in the cytosol. Malate dehydrogenase (EC 1.1.1.37), encoded by WP_092591832.1.
- Acetyl-CoA + H2O + Oxaloacetate => Citrate + CoA + H+ in the cytosol. Citrate synthase (EC 2.3.3.3), encoded by WP_092591274.1.
- Citrate <=> Isocitrate in the cytosol. Aconitase (EC 4.2.1.3), encoded by WP_092591326.1 or WP_092591826.1.
- Cis-Aconitate + H2O <=> Isocitrate in the cytosol. Aconitase (half-reaction B, Isocitrate hydro-lyase) (EC 4.2.1.3), encoded by WP_092591326.1 or WP_092591826.1.
- Isocitrate + NADP+ <=> 2-Oxoglutarate + CO2 + NADPH in the cytosol. Isocitrate dehydrogenase (NADP) (EC 1.1.1.42), encoded by WP_092591468.1.
- 2-Oxoglutarate + CoA + NAD+ => CO2 + NADH + Succinyl-CoA in the cytosol. 2-Oxogluterate dehydrogenase (EC 2.3.1.61), encoded by WP_092591261.1 and WP_092591263.1 and WP_092591810.1.
- Citrate <=> Cis-Aconitate + H2O in the cytosol. Aconitase (half-reaction A, Citrate hydro-lyase) (EC 4.2.1.3), encoded by WP_092591326.1 or WP_092591826.1.
- FADH2 + Fumarate => FAD + Succinate in the cytosol. Succinate dehydrogenase (EC 1.3.5.1), encoded by WP_092591265.1 and WP_092591267.1 and WP_092591269.1 and WP_092591271.1.

Genes: WP_092591326.1, WP_092591826.1, WP_092591261.1, WP_092591263.1, WP_092591810.1, WP_092591274.1, WP_092591490.1, WP_092592520.1, WP_092591468.1, WP_092591832.1, WP_092591265.1, WP_092591267.1, WP_092591269.1, WP_092591271.1, WP_092591257.1, WP_092591259.1

Subsystem: Citric Acid Cycle